One subsystem of EMBL GEMs Microbacterium paludicola CC3, a genome-scale metabolic model of Microbacterium paludicola CC3: 7 reactions and 5 genes.
The model file names no subsystems; reactions are grouped by the subsystem or pathway that their identifiers have in BiGG, VMH, KEGG or MetaCyc, so a group may be only a fragment of its pathway.

reaction | equation | compartment | EC | gene rule | PMID
Acetylornithine deacetylase | N2-Acetyl-L-ornithine + H2O → Acetate + L Ornithine | cytosol | 3.5.1.14, 3.5.1.16 | WP_023950707.1 | -
Ornithine transaminase | 2-Oxoglutarate + L Ornithine → L-Glutamate + L-Glutamate 5-semialdehyde | cytosol | 2.6.1.13 | WP_071918571.1 | -
Arginase | L-Arginine + H2O → Urea + L Ornithine | cytosol | 3.5.3.1 | WP_071919265.1 | -
Dihydroxy acid dehydratase  2 3 dihydroxy 3 methylpentanoate | (R)-2,3-Dihydroxy-3-methylpentanoate → H2O + R 2 Oxo 3 methylpentanoate | cytosol | - | - | -
Isoleucine dehydrogenase | H2O + L-Isoleucine + NAD+ ⇌ H+ + NADH + Ammonium + R 2 Oxo 3 methylpentanoate | cytosol | 1.4.1.20, 1.4.1.9 | WP_023954611.1 | -
L methionine S oxide reductase  trdrd | Reduced thioredoxin + L Methionine S oxide → H2O + L-Methionine + Oxidized thioredoxin | cytosol | 1.8.4.13, 1.8.4.14 | WP_071918131.1 | -
L methionine S oxide reductase  H2O2 | Hydrogen peroxide + L-Methionine → H2O + L Methionine S oxide | cytosol | - | WP_071918131.1 | -

Subsystem: Amino acids and related molecules